Ribosome 30S subunit in Egibacter rhizosphaerae EGI 80759

Genome GCF_004322855.1 (Actinomycetota); 18 of 21 orthologous groups present.

- RpsA, Ribosomal protein S1 (COG0539): ER308_RS20990 (WP_131156778.1, 589 aa)
- RpsB, Ribosomal protein S2 (COG0052): ER308_RS04980 (WP_131153955.1, 311 aa)
- RpsD, Ribosomal protein S4 or related protein (COG0522): ER308_RS13485 (WP_131155470.1, 208 aa)
- RpsE, Ribosomal protein S5 (COG0098): ER308_RS13440 (WP_131155463.1, 192 aa)
- RpsF, Ribosomal protein S6 (COG0360): ER308_RS11055 (WP_131155041.1, 101 aa)
- RpsG, Ribosomal protein S7 (COG0049): ER308_RS13335 (WP_131155446.1, 156 aa)
- RpsH, Ribosomal protein S8 (COG0096): ER308_RS13425 (WP_131155460.1, 132 aa)
- RpsI, Ribosomal protein S9 (COG0103): ER308_RS13510 (WP_131155475.1, 128 aa)
- RpsJ, Ribosomal protein S10 (COG0051): ER308_RS13350 (WP_131155448.1, 102 aa)
- RpsK, Ribosomal protein S11 (COG0100): ER308_RS13480 (WP_131155469.1, 133 aa)
- RpsL, Ribosomal protein S12 (COG0048): ER308_RS13330 (WP_131155445.1, 123 aa)
- RpsM, Ribosomal protein S13 (COG0099): ER308_RS13475 (WP_131155468.1, 128 aa)
- RpsN, Ribosomal protein S14 (COG0199): ER308_RS13420 (WP_131155459.1, 61 aa)
- RpsO, Ribosomal protein S15P/S13E (COG0184): ER308_RS04875 (WP_131153938.1, 90 aa)
- RpsQ, Ribosomal protein S17 (COG0186): ER308_RS13400 (WP_276319846.1, 94 aa)
- RpsR, Ribosomal protein S18 (COG0238): ER308_RS11065 (WP_131155043.1, 78 aa)
- RpsS, Ribosomal protein S19 (COG0185): ER308_RS13375 (WP_131155452.1, 96 aa)
- RpsT, Ribosomal protein S20 (COG0268): ER308_RS03070 (WP_131153640.1, 88 aa)
Not found in this genome: RpsC (COG0092), RpsP (COG0228), RpsU (COG0828)
